# Solute transport > primary active transport > V-type ATPase complex > peripheral V1 subcomplex > subunit A

Organism: Hordeum vulgare
Source: MapMan bin assignment (PLAZA 5.0)

Genes assigned to this bin (1):
- Horvu_MOREX_7H01G655900

Identifier: 24.1.1.2.1
Parent bin: Solute transport > primary active transport > V-type ATPase complex > peripheral V1 subcomplex
